Organism: Leeuwenhoekiella blandensis MED217. Proteins placed by automatic annotation (unreviewed entries).

Sub-pathway: D-glyceraldehyde 3-phosphate and glycerone phosphate from D-glucose
Step 2 of 4: glucose-6-phosphate isomerase (EC 5.3.1.9). Genes: pgi (MED217_00585, A3XQC4)
  alpha-D-glucose 6-phosphate = beta-D-fructose 6-phosphate [RHEA:11816]
Step 3 of 4: 6-phosphofructokinase (EC 2.7.1.11). Genes: pfkA (MED217_05117, A3XJ90), pfkA (MED217_02475, A3XKE9)
  beta-D-fructose 6-phosphate + ATP = beta-D-fructose 1,6-bisphosphate + ADP + H(+) [RHEA:16109]
Step 4 of 4: fructose-bisphosphate aldolase (EC 4.1.2.13). Genes: MED217_04797 (A3XJF5)
  beta-D-fructose 1,6-bisphosphate = D-glyceraldehyde 3-phosphate + dihydroxyacetone phosphate [RHEA:14729]

Sub-pathway: D-glyceraldehyde 3-phosphate from glycerone phosphate
Step 1 of 1: triose-phosphate isomerase (EC 5.3.1.1). Genes: tpiA (MED217_04447, A3XJM0)
  D-glyceraldehyde 3-phosphate = dihydroxyacetone phosphate [RHEA:18585]

Sub-pathway: pyruvate from D-glyceraldehyde 3-phosphate
Step 2 of 5: phosphoglycerate kinase (EC 2.7.2.3). Genes: pgk (MED217_18376, A3XRI4)
  (2R)-3-phosphoglycerate + ATP = (2R)-3-phospho-glyceroyl phosphate + ADP [RHEA:14801]
Step 3 of 5: phosphoglycerate mutase (2,3-diphosphoglycerate-dependent) (EC 5.4.2.11); phosphoglycerate mutase (2,3-diphosphoglycerate-independent) (EC 5.4.2.12). Genes: gpmI (MED217_14920, A3XGA4)
  (2R)-2-phosphoglycerate = (2R)-3-phosphoglycerate [RHEA:15901]
Step 4 of 5: phosphopyruvate hydratase (EC 4.2.1.11). Genes: eno (MED217_04112, A3XJT9)
  (2R)-2-phosphoglycerate = phosphoenolpyruvate + H2O [RHEA:10164]
Step 5 of 5: pyruvate kinase (EC 2.7.1.40). Genes: MED217_00110 (A3XQM3)
  pyruvate + ATP = phosphoenolpyruvate + ADP + H(+) [RHEA:18157]

Pathway: glycolysis (carbohydrate degradation) in Leeuwenhoekiella blandensis MED217.
